3-phosphoinositide biosynthesis

Organism: Zea mays CML52
Source: MaizeGDB_E2P2_CML52 E2P2 pathway table (computationally predicted pathway/genome database)

Identifier: PWY-6352
Synonyms: phosphatidylinositol-3,4-bisphosphate biosynthesis; phosphatidylinositol 3-phosphate biosynthesis; phosphatidylinositol-3,4,5-triphosphate biosynthesis
Pathway class: Phospholipid Biosynthesis
Linked pathways: myo-inositol -> myo-inositol biosynthesis
Evidence in the reference record: computational

Summary (from the reference record of this pathway):
Phosphoinositides play a key role in signal transduction in the eukaryotic cell, transmitting signals from the cell surface to modulate intracellular processes. One well known phosphoinositide pathway produces the secondary messengers D-myo-inositol (1,4,5)-trisphosphate and diacylglycerol and is described in D-myo-inositol (1,4,5)-trisphosphate biosynthesis.

The 3-phosphoinositide pathway described here is another one of the major pathways of intracellular signal transduction. At the center of this pathway are the phosphatidylinositol 3-kinases (PI 3-kinases), enzymes that produce the monophosphate phosphatidylinositol 3-phosphate, the bisphosphate phosphatidylinositol 3,4-bisphosphate and the trisphosphate phosphatidylinositol 3,4,5-trisphosphate, all important compounds in signaling cascades that influences a wide variety of cellular functions.

The 3-phosphoinositide pathway has been implicated in growth factor-dependent mitogenesis, membrane ruffling and glucose uptake, cell proliferation, oncogenic transformation, cell survival, cell migration, and intracellular protein trafficking. [PMID 8086005]. Some of the products of the PI 3-kinases, namely phosphatidylinositol 3,4-bisphosphate and the trisphosphate phosphatidylinositol 3,4,5-trisphosphate, are almost absent in quiescent cells but are produced rapidly upon stimulation by a variety of factors, suggesting a likely function as second messengers. In addition, these compounds do not seem to be substrates for phospholipases C [PMID 2553693], and it has been proposed that they may act via the activation of certain protein kinases such as Akt/RAC/PKB and certain protein kinase C isoforms [PMID 8181054, 7798235].

The enzymes responsible for the generation of 3' phosphoinositides, phosphatidylinositol 3-kinases, have been assigned to three classes based on structural similarity, substrate specificity, and probable mechanism of activation [PMID 9247130].

Class I is composed of heterodimeric enzymes, each containing one catalytic subunit, encoded by PIK3CA, PIK3CB, PIK3CG or PIK3CD, and one regulatory subunit, encoded by PIK3R1, PIK3R2, PIK3R3, PIK3R5 or PIK3R6. Even though all class I enzymes can phosphorylate in vitro phosphatidylinositol, a 1-phosphatidyl-1D-myo-inositol 4-phosphate and a 1-phosphatidyl-1D-myo-inositol 4,5-bisphosphate, only the later is beleived to be the in vivo substrate (EC 2.7.1.153).

Class II enzymes are monomeric proteins that are distinguished by a carboxy-terminal C2 (CalB) Ca2+-binding domain [PMID 9632630], and are encoded by PIK3C2A, PIK3C2B and PIK3C2G. They accept several types of substrates, and are the only mammalian enzyme thought to catalyze EC 2.7.1.154.

Class III enzymes are heterodimeric, composed of a catalytic subunit (PIK3C3) and a regulatory subunit (PIK3R4). These enzymes, which are homologs of the yeast Vps34p protein, can only phosphorylate an L-1-phosphatidyl-inositol (EC 2.7.1.137).

Steps:
1. a CDP-diacylglycerol + myo-inositol => a 1-phosphatidyl-1D-myo-inositol + CMP + H+ (EC 2.7.8.11; 2.7.8.11-RXN)
   enzyme: CDP-diacylglycerol--inositol 3-phosphatidyltransferase, encoded by Zm00019ab263820, Zm00019ab376500
2. a 1-phosphatidyl-1D-myo-inositol + ATP => a 1-phosphatidyl-1D-myo-inositol 3-phosphate + ADP + H+ (EC 2.7.1.137; 1-PHOSPHATIDYLINOSITOL-3-KINASE-RXN)
   enzyme: phosphatidylinositol 3-kinase, encoded by Zm00019ab168200, Zm00019ab279460, Zm00019ab391610
3. a 1-phosphatidyl-1D-myo-inositol 3-phosphate + ATP => 1-phosphatidyl-1D-myo-inositol 3,5-bisphosphate + ADP + H+ (EC 2.7.1.150; 2.7.1.150-RXN)
   enzyme: 1-phosphatidylinositol-3-phosphate 5-kinase, encoded by Zm00019ab019180, Zm00019ab040970, Zm00019ab074170, Zm00019ab109070, Zm00019ab138280, Zm00019ab164500, Zm00019ab166970, Zm00019ab185830, Zm00019ab220240, Zm00019ab249680, Zm00019ab259100, Zm00019ab269730, Zm00019ab300400, Zm00019ab386400, Zm00019ab404720
   follows step 4
4. 1-phosphatidyl-1D-myo-inositol 3,5-bisphosphate + H2O => a 1-phosphatidyl-1D-myo-inositol 3-phosphate + phosphate (EC 3.1.3; RXN-10938)
   no enzyme is linked to this step in the database
5. a 1-phosphatidyl-1D-myo-inositol + ATP => a 1-phosphatidyl-1D-myo-inositol 4-phosphate + ADP + H+ (EC 2.7.1.67; 1-PHOSPHATIDYLINOSITOL-KINASE-RXN)
   enzyme: 1-phosphatidylinositol 4-kinase, encoded by Zm00019ab027060, Zm00019ab028700, Zm00019ab096150, Zm00019ab096170, Zm00019ab098430, Zm00019ab121100, Zm00019ab121120, Zm00019ab124130, Zm00019ab159130, Zm00019ab206510, Zm00019ab250840, Zm00019ab250850, Zm00019ab267310, Zm00019ab269940, Zm00019ab282560, Zm00019ab282570, Zm00019ab284080, Zm00019ab284090, Zm00019ab304130, Zm00019ab320830, Zm00019ab322130, Zm00019ab322140, Zm00019ab332460, Zm00019ab350320, Zm00019ab368000, Zm00019ab369770, Zm00019ab371180, Zm00019ab377060, Zm00019ab391910, Zm00019ab392800, Zm00019ab419420, Zm00019ab429330
   follows step 1
6. a 1-phosphatidyl-1D-myo-inositol 4-phosphate + ATP => a 1-phosphatidyl-1D-myo-inositol 4,5-bisphosphate + ADP + H+ (EC 2.7.1.68; 2.7.1.68-RXN)
   enzyme: 1-phosphatidylinositol-4-phosphate 5-kinase, encoded by Zm00019ab011950, Zm00019ab017390, Zm00019ab017400, Zm00019ab023620, Zm00019ab037120, Zm00019ab043550, Zm00019ab052870, Zm00019ab053080, Zm00019ab090230, Zm00019ab097510, Zm00019ab107450, Zm00019ab166430, Zm00019ab206800, Zm00019ab210810, Zm00019ab218880, Zm00019ab303060, Zm00019ab308760, Zm00019ab317520, Zm00019ab375900, Zm00019ab377380, Zm00019ab380680, Zm00019ab380910, Zm00019ab429090, Zm00019ab429100, Zm00019ab430350, Zm00019ab430360, Zm00019ab437010
7. a 1-phosphatidyl-1D-myo-inositol 4,5-bisphosphate + ATP => 1-phosphatidyl-1D-myo-inositol 3,4,5-trisphosphate + ADP + H+ (EC 2.7.1.153; 2.7.1.153-RXN)
   no enzyme is linked to this step in the database
8. a 1-phosphatidyl-1D-myo-inositol 4-phosphate + ATP => a 1-phosphatidyl-1D-myo-inositol 3,4-bisphosphate + ADP + H+ (EC 2.7.1.154; 2.7.1.154-RXN)
   no enzyme is linked to this step in the database
   follows step 5

Genes (79): Zm00019ab263820, Zm00019ab376500, Zm00019ab168200, Zm00019ab279460, Zm00019ab391610, Zm00019ab019180, Zm00019ab040970, Zm00019ab074170, Zm00019ab109070, Zm00019ab138280, Zm00019ab164500, Zm00019ab166970, Zm00019ab185830, Zm00019ab220240, Zm00019ab249680, Zm00019ab259100, Zm00019ab269730, Zm00019ab300400, Zm00019ab386400, Zm00019ab404720, Zm00019ab027060, Zm00019ab028700, Zm00019ab096150, Zm00019ab096170, Zm00019ab098430, Zm00019ab121100, Zm00019ab121120, Zm00019ab124130, Zm00019ab159130, Zm00019ab206510, Zm00019ab250840, Zm00019ab250850, Zm00019ab267310, Zm00019ab269940, Zm00019ab282560, Zm00019ab282570, Zm00019ab284080, Zm00019ab284090, Zm00019ab304130, Zm00019ab320830, Zm00019ab322130, Zm00019ab322140, Zm00019ab332460, Zm00019ab350320, Zm00019ab368000, Zm00019ab369770, Zm00019ab371180, Zm00019ab377060, Zm00019ab391910, Zm00019ab392800, Zm00019ab419420, Zm00019ab429330, Zm00019ab011950, Zm00019ab017390, Zm00019ab017400, Zm00019ab023620, Zm00019ab037120, Zm00019ab043550, Zm00019ab052870, Zm00019ab053080, Zm00019ab090230, Zm00019ab097510, Zm00019ab107450, Zm00019ab166430, Zm00019ab206800, Zm00019ab210810, Zm00019ab218880, Zm00019ab303060, Zm00019ab308760, Zm00019ab317520, Zm00019ab375900, Zm00019ab377380, Zm00019ab380680, Zm00019ab380910, Zm00019ab429090, Zm00019ab429100, Zm00019ab430350, Zm00019ab430360, Zm00019ab437010
